MapMan bin: Chromatin organisation > DNA methylation > cytosine methylation reader activities > methylation reader (MBD1-4/12)
Species: Triticum aestivum
Database: MapMan bin assignment (PLAZA 5.0)
Identifier: 12.5.4.1
Parent bin: Chromatin organisation > DNA methylation > cytosine methylation reader activities

Genes assigned to this bin (18):
LOC100049043 LOC123177694 LOC123159081 TraesCS7B03G0377000 LOC100049042 LOC123148622 LOC123169367 LOC123112470 LOC123092811 LOC123169806 LOC123132422 TraesCS1A03G0652000 LOC123160791 TraesCS7D03G0966700 TraesCS7B03G0377800 LOC123181968 LOC123121980 LOC123151434
